2025494.3 (emmamglass/ProbioticsAndWomensHealth): Exchange and demand reactions
Organism: Anaerostipes hominis (ex Lee et al. 2021)
49 reactions.

Boundary reactions, extracellular, both ways: Pyridoxol; Co2+; Nicotinamide; N2; Riboflavin; PAN; Deoxyuridine; L-Methionine; Mg; Fe2+; L-Tyrosine; L-Proline; Mn2+; Cl-; Phosphate; Folate; L-Phenylalanine; L-Valine; L-Leucine; Inosine; Thiamin; K+; L-Tryptophan; Thyminose; Nitrate; BIOT; Na+; Trithionate; Ca2+; H2O; H+; Nitrite; Menaquinol 8; D-mannose-6-phosphate; L-Alanine; L-Arginine; L-Asparagine; L-Aspartate; L-Cysteine; L-Glutamine; L-Glutamate; Glycine; L-Histidine; L-Isoleucine; L-Lysine; L-Serine; L-Threonine; D-Glucose.
Boundary reactions, cytosol, leaves the system: Biomass.